Gut microbiome atlas model msp_0358, a genome-scale metabolic model of unclassified Anaerobutyricum (metagenomic species pangenome msp_0358): subsystems with one or two reactions
The model file names no subsystems; reactions are grouped by the subsystem or pathway that their identifiers have in BiGG, VMH, KEGG or MetaCyc, so a group may be only a fragment of its pathway.

(aminomethyl)phosphonate degradation
1. Pyrophosphate phosphohydrolase, EC 3.6.1.1
   H2O + PPi → 2 Phosphate + 2 H+  (cytosol)

pyruvate fermentation to acetate and lactate I
1. pyruvate:NAD+ 2-oxidoreductase (CoA-acetylating), EC 1.2.4.1, 1.8.1.4, 2.3.1.12, 1.2.1.51
   NAD + CoA + Pyruvate → NADH + CO2 + Acetyl-CoA  (cytosol)

glucose and glucose-1-phosphate degradation
1. D-Glucose-1-phosphate phosphohydrolase, EC 3.1.3.10
   H2O + Glucose-1-phosphate → Phosphate + D-Glucose + H+  (cytosol)

D-Alanine metabolism
1. L-Alanine racemase, EC 5.1.1.1
   L-Alanine ⇌ D-Alanine  (cytosol)
2. D-AlanineD-Alanine ligase (ADP-forming), EC 6.3.2.4
   ATP + 2 D-Alanine → ADP + Phosphate + H+ + Ala-Ala  (cytosol)

superpathway of chorismate metabolism
1. GTP 7,8-8,9-dihydrolase, EC 3.5.4.16
   H2O + GTP → Formate + H+ + 7,8-Dihydroneopterin 3'-triphosphate  (cytosol)

beta-Alanine metabolism
1. L-Aspartate 1-carboxy-lyase, EC 4.1.1.11, 4.1.1.15
   L-Aspartate + H+ → CO2 + beta-Alanine  (cytosol)
2. (R)-Pantoate:beta-alanine ligase (AMP-forming), EC 6.3.2.1
   ATP + beta-Alanine + Pantoate → PPi + AMP + PAN  (cytosol)

Sulfur metabolism
1. 3'-Phospho-5'-adenylyl sulfate 3'(2')-phosphohydrolase, EC 3.1.3.7
   H2O + 3-phosphoadenylylsulfate → Phosphate + H+ + APS  (cytosol)
2. Sulfur:oxygen oxidoreductase, EC 1.13.11.18
   H2O + O2 + S → H+ + Sulfite  (cytosol)

S-methyl-5-thio-alpha-D-ribose 1-phosphate degradation II
1. O-Acetyl-L-homoserine acetate-lyase (adding methanethiol), EC 2.5.1.49, 4.2.99.10
   MTTL + O-Acetyl-L-homoserine → Acetate + L-Methionine + H+  (cytosol)

glycerol degradation V
1. Phosphoenolpyruvate:glycerone phosphotransferase, EC 2.7.1.121
   Phosphoenolpyruvate + Glycerone → Pyruvate + Glycerone-phosphate  (cytosol)

Carbon fixation in photosynthetic organisms
1. D-Fructose 6-phosphate:D-glyceraldehyde-3-phosphate glycolaldehyde, EC 2.2.1.1
   D-fructose-6-phosphate + Glyceraldehyde3-phosphate ⇌ D-Xylulose5-phosphate + D-Erythrose4-phosphate  (cytosol)
2. Sedoheptulose 1,7-bisphosphate D-glyceraldehyde-3-phosphate-lyase, EC 4.1.2.13
   Sedoheptulose 1,7-bisphosphate ⇌ Glycerone-phosphate + D-Erythrose4-phosphate  (cytosol)

Fatty acid elongation
1. Acetyl-CoA:acetyl-CoA C-acetyltransferase, EC 2.3.1.9, 2.3.1.16
   CoA + 3-Oxohexanoyl-CoA → Acetyl-CoA + Butyryl-CoA  (cytosol)
2. Palmitoyl-CoA hydrolase, EC 3.1.2.2, 3.1.2.22
   H2O + Palmitoyl-CoA → CoA + H+ + Palmitate  (cytosol)

Inositol phosphate metabolism
1. myo-Inositol 1-phosphate phosphahydrolase, EC 3.1.3.25
   H2O + Inositol 1-phosphate → Phosphate + H+ + L-Inositol  (cytosol)
2. myo-Inositol 4-phosphate phosphahydrolase, EC 3.1.3.25
   H2O + Inositol 4-phosphate → Phosphate + H+ + L-Inositol  (cytosol)

succinoglycan biosynthesis
1. UDP galactose:undecaprenyl-phosphate galactose phosphotransferase, EC 2.7.8.6
   UDP-galactose + Undecaprenylphosphate ⇌ UMP + alpha-D-Galactosyl-diphosphoundecaprenol  (cytosol)

L-idonate degradation
1. D-Gluconate:NAD+ 5-oxidoreductase, EC 1.1.1.69
   NADH + H+ + 5-Dehydrogluconate → NAD + GLCN  (cytosol)
2. D-Gluconate:NADP+ 5-oxidoreductase, EC 1.1.1.69
   NADPH + H+ + 5-Dehydrogluconate → NADP + GLCN  (cytosol)

sedoheptulose bisphosphate bypass
1. ATP:Sedoheptulose 7-phosphate 1-phosphotransferase, EC 2.7.1.11
   ATP + Sedoheptulose7-phosphate → ADP + Sedoheptulose 1,7-bisphosphate  (cytosol)

Benzoate degradation
1. (S)-3-Hydroxybutanoyl-CoA:NADP+ oxidoreductase, EC 1.1.1.157
   NADPH + H+ + Acetoacetyl-CoA → NADP + (S)-3-Hydroxybutyryl-CoA  (cytosol)
2. 4-Carboxymethylbut-3-en-4-olide enol-lactonohydrolase, EC 3.1.1.24
   H2O + 3-oxoadipate-enol-lactone → H+ + 3-Oxoadipate  (cytosol)

L-lysine biosynthesis I
1. L-Aspartate-4-semialdehyde hydro-lyase (adding pyruvate and, EC 4.2.1.52
   Pyruvate + L-Aspartate4-semialdehyde → 2 H2O + H+ + Dihydrodipicolinate  (cytosol)

C5-Branched dibasic acid metabolism
1. Succinyl-CoA:citramalate CoA-transferase, EC 2.8.3.7
   Succinyl-CoA + Itaconate ⇌ Succinate + Itaconyl-CoA  (cytosol)

glycocholate metabolism (bacteria)
1. 3alpha,7alpha,12alpha-Trihydroxy-5beta-cholanate:NAD+, EC 1.1.1.159
   NADH + H+ + 3alpha,12alpha-Dihydroxy-7-oxo-5beta-cholanate → NAD + Cholate  (cytosol)

methylglyoxal degradation VI
1. (R)-Propane-1,2-diol:NAD+ oxidoreductase, EC 1.1.1.77
   NADH + H+ + D-Lactaldehyde → NAD + (R)-1,2-Propanediol  (cytosol)

superpathway of seleno-compound metabolism
1. O3-Acetyl-L-serine acetate-lyase (adding hydrogen sulfide), EC 2.5.1.47
   O-Acetyl-L-serine + Selenide ⇌ Acetate + H+ + Selenocysteine  (cytosol)

D-Arginine and D-ornithine metabolism
1. D-threo-2,4-diaminopentanoate:NADP+ oxidoreductase(phosphorylating), EC 1.2.1.12, 1.4.1.12
   H2O + NADP + 2,4-Diaminopentanoate ⇌ NADPH + NH3 + H+ + 2-Amino-4-oxopentanoate  (cytosol)

enterobacterial common antigen biosynthesis
1. dTDP-4-amino-4,6-dideoxy-D-galactose:2-oxoglutarate aminotransferase, EC 2.6.1.59, 2.6.1.33
   2-Oxoglutarate + dTDP-4-amino-4,6-dideoxy-D-galactose → L-Glutamate + dTDP-4-oxo-6-deoxy-D-glucose  (cytosol)

poly(ribitol phosphate) wall teichoic acid biosynthesis I (B. subtilis)
1. UDP-N-acetyl-D-mannosamine:N-acetyl-beta-D-, EC 2.4.1.187
   UDP-N-acetyl-D-mannosamine + Undecaprenyl diphospho N-acetyl-glucosamine ⇌ UDP + N-Acetyl-beta-D-mannosaminyl-1,4-N-acetyl-D- glucosaminyldiphosphoundecaprenol  (cytosol)

acetyl-CoA fermentation to butanoate II
1. (S)-3-Hydroxybutanoyl-CoA:NADP+ oxidoreductase, EC 1.1.1.157
   NADPH + H+ + Acetoacetyl-CoA → NADP + 3-Hydroxybutanoyl-CoA  (cytosol)

Biosynthesis of ansamycins
1. sedoheptulose-7-phosphate:D-glyceraldehyde-3-phosphate, EC 2.2.1.1
   ribose-5-phosphate + Aminofructose 6-phosphate → Sedoheptulose7-phosphate + Iminoerythrose 4-phosphate  (cytosol)

Biosynthesis of vancomycin group antibiotics
1. rxn04482
   FMN + (S)-4-Hydroxymandelate → FMNH2 + 4-Hydroxybenzoylformate  (cytosol)

Naphthalene degradation
1. alcohol:NAD+ oxidoreductase, EC 1.1.1.1
   NADH + H+ + 1-Naphthaldehyde → NAD + 1-Naphthalenemethanol  (cytosol)
2. alcohol:NAD+ oxidoreductase, EC 1.1.1.1
   NADH + H+ + 2-Naphthaldehyde → NAD + (2-Naphthyl)methanol  (cytosol)

Metabolism of xenobiotics by cytochrome P450
1. 1,2-Dihydronaphthalene-1,2-diol dehydrogenase, EC 1.3.1.20
   NADP + 1,2-Dihydronaphthalene-1,2-diol → NADPH + H+ + 1,2-Naphthalenediol  (cytosol)

adenosylcobalamin biosynthesis II (aerobic)
1. S-adenosyl-L-methionine:precorrin-1 C-methyltransferase, EC 2.1.1.107
   S-Adenosyl-homocysteine + H+ + Precorrin 2 → S-Adenosyl-L-methionine + Precorrin 1  (cytosol)
2. S-adenosyl-L-methionine:uroporphyrinogen-III C-methyltransferase, EC 2.1.1.107
   S-Adenosyl-homocysteine + H+ + Precorrin 1 → S-Adenosyl-L-methionine + UroporphyrinogenIII  (cytosol)

oxalate degradation II
1. formyl-CoA:oxalate CoA-transferase, EC 2.8.3.16
   Oxalate + Formyl-CoA ⇌ Formate + Oxalyl-CoA  (cytosol)

long-chain fatty acid activation
1. fatty-acid--CoA ligase (tetradecanoate), EC 6.2.1.3
   ATP + CoA + H+ + Myristic acid → PPi + AMP + Myristoyl-CoA  (cytosol)

N-Glycan biosynthesis
1. GDPmannose:dolichyl-phosphate O-beta-D-mannosyltransferase, EC 2.4.1.83
   GDP-mannose + Dolichyl phosphate ⇌ GDP + Dolichyl phosphate D-mannose  (cytosol)

S-adenosyl-L-methionine cycle I
1. S-(5-deoxy-D-ribos-5-yl)-L-homocysteine homocysteine-lyase, EC 4.4.1.21
   S-Ribosylhomocysteine → Homocysteine + 4-5-dihydroxy-2-3-pentanedione  (cytosol)

Ether lipid metabolism
1. Acetyl-CoA:1-alkyl-sn-glycero-3-phosphate 2-O-acetyltransferase, EC 2.3.1.51
   Acyl-CoA + 1-Alkyl-sn-glycero-3-phosphate → CoA + 2-Acyl-1-alkyl-sn-glycero-3-phosphate  (cytosol)

Glycosphingolipid biosynthesis - ganglio series
1. N-Acetyl-D-galactosaminyl-(N-acetylneuraminyl)-D-galactosyl-D-, EC 3.2.1.52
   H2O + GM2 → N-Acetyl-D-chondrosamine + GM3  (cytosol)

UREA CYCLE
1. rxn07456, EC 6.3.5.5
   2 ATP + NH3 + H2CO3 → 2 ADP + Phosphate + H+ + Carbamoylphosphate  (cytosol)

vancomycin resistance I
1. D-Ala-D-Ala dipeptidase, EC 3.4.13.22, 3.4.17.14
   H2O + Ala-Ala ⇌ 2 D-Alanine  (cytosol)

Ascorbate and aldarate metabolism
1. rxn07486, EC 2.7.1.69
   L-Ascorbate + H+ + Protein N-pros-phosphohistidine → Protein histidine + L-Ascorbate 6-phosphate  (cytosol)
2. rxn07489, EC 3.1.3.-
   H2O + L-Galactose 1-phosphate → Phosphate + H+ + L-Galactose  (cytosol)

Styrene degradation
1. phenylacetonitrile aminohydrolase, EC 3.5.5.1
   NH3 + PACT → 2 H2O + H+ + Benzyl cyanide  (cytosol)

superpathway of cytosolic glycolysis (plants), pyruvate dehydrogenase and TCA cycle
1. 2-Oxogluterate dehydrogenase, EC 1.2.4.2, 1.8.1.4, 2.3.1.61
   NAD + CoA + 2-Oxoglutarate → NADH + CO2 + Succinyl-CoA  (cytosol)

superpathway of fatty acid biosynthesis II (plant)
1. enoyl-[acyl-carrier-protein] reductase (NADH) (n-C16:0), EC 1.3.1.9
   NADH + H+ + (2E)-Hexadecenoyl-[acp] → NAD + Palmitoyl-ACP  (cytosol)

superpathway of phospholipid biosynthesis I (bacteria)
1. stearoyl-glycerol-3-phosphate O-acyltransferase, EC 2.3.1.15
   Glycerol-3-phosphate + strcoa → CoA + 1-octadecanoyl-sn-glycerol 3-phosphate  (cytosol)

sulfide oxidation III (persulfide dioxygenase)
1. S-sulfanylglutathione:oxygen oxidoreductase, EC 1.13.11.18
   H2O + O2 + S-Sulfanylglutathione → GSH + Sulfite  (cytosol)

ATP biosynthesis
1. ATP synthase (four protons for one ATP) (periplasm), EC 3.6.3.14, 7.1.2.2
   ADP [cytosol] + Phosphate [cytosol] + 4 H+ [extracellularC] → H2O [cytosol] + ATP [cytosol] + 3 H+ [cytosol]

L-leucine degradation I
1. 4-Methyl-2-oxopentanoate:NAD+ oxidoreductase, EC 1.2.1.25
   ADP + Phosphate + Isovaleryl-CoA → ATP + CoA + Isovaleric acid  (cytosol)